# Glutathione metabolism - Desulfovibrio desulfuricans ATCC 27774
KEGG pathway dds00480
Organism: Desulfovibrio desulfuricans ATCC 27774 (Prokaryotes > Bacteria > Thermodesulfobacteriota > Desulfovibrio)
Derived from the reference map by orthology, which does not show that the pathway is active here.
Class: Metabolism > Metabolism of other amino acids

Reactions:
  Cys-Gly => Glycine + L-Cysteine. Cys-Gly + H2O <=> L-Cysteine + Glycine (R00899, EC 3.4.11.1). Catalysed by leucyl aminopeptidase: Ddes_2206.
  R-S-Cysteinylglycine => S-Substituted L-cysteine + Glycine. R-S-Cysteinylglycine + H2O <=> S-Substituted L-cysteine + Glycine (R04951, EC 3.4.11.1). Catalysed by leucyl aminopeptidase: Ddes_2206.
  NADP+ => NADPH. Isocitrate + NADP+ <=> 2-Oxoglutarate + CO2 + NADPH + H+ (R00267, EC 1.1.1.42). Catalysed by isocitrate dehydrogenase: Ddes_0101.

Compounds on the reference map, across all species:
NADPH; NADP+; Acetyl-CoA; L-Glutamate; Glycine; Glutathione; Ascorbate; L-Ornithine; L-Cysteine; Glutathione disulfide; Putrescine; L-Amino acid; Spermidine; gamma-L-Glutamyl-L-cysteine; Spermine; RX; Cys-Gly; Cadaverine; 5-Oxoproline; Trypanothione; R-S-Glutathione; Trypanothione disulfide; Bis-gamma-glutamylcystine; (5-L-Glutamyl)-L-amino acid; Dehydroascorbate; S-Substituted L-cysteine; S-Substituted N-acetyl-L-cysteine; R-S-Cysteinylglycine; Glutathionylspermidine; Glutathionylspermine; Bis(glutathionyl)spermine; Bis(glutathionyl)spermine disulfide; Aminopropylcadaverine; Glutathionylaminopropylcadaverine; Homotrypanothione; Homotrypanothione disulfide; Tryparedoxin; Tryparedoxin disulfide

Related pathways:
  Arginine biosynthesis; Alanine, aspartate and glutamate metabolism; Cysteine and methionine metabolism; Taurine and hypotaurine metabolism; Cyanoamino acid metabolism
